MapMan bin: Cell cycle organisation > mitosis and meiosis > chromatin condensation > condensin I complex > component CAP-D2A
Species: Schrenkiella parvula
Database: MapMan bin assignment (PLAZA 5.0)
Identifier: 13.3.1.2.1
Parent bin: Cell cycle organisation > mitosis and meiosis > chromatin condensation > condensin I complex

Genes assigned to this bin (1):
- Sp5g05520
